Phospholipid metabolism in Vibrio ordalii FS-238

Class: Lipid metabolism. Proteins placed by automatic annotation (unreviewed entries).

Member: acyl phosphate:glycerol-3-phosphate acyltransferase (EC 2.3.1.275). Genes: plsY (A1QS_13680, A0A853R886)
  an acyl phosphate + sn-glycerol 3-phosphate = a 1-acyl-sn-glycero-3-phosphate + phosphate [RHEA:34075]
Member: phosphate acyltransferase (EC 2.3.1.274). Genes: plsX (A1QS_02215, A0A853R9S7)
  a fatty acyl-[ACP] + phosphate = an acyl phosphate + holo-[ACP] [RHEA:42292]
